Gut microbiome atlas model msp_1145: Taurine and hypotaurine metabolism
Organism: unclassified Lachnospiraceae (metagenomic species pangenome msp_1145)
4 reactions.
The model file names no subsystems; reactions are grouped by the subsystem or pathway that their identifiers have in BiGG, VMH, KEGG or MetaCyc, so a group may be only a fragment of its pathway.

1. Acetyl-CoA:orthophosphate acetyltransferase, EC 2.3.1.8
   Phosphate + Acetyl-CoA + H+ <=> CoA + Acetylphosphate  (cytosol)

2. rxn01758
   H2O + NAD + 3-Sulfinoalanine => NADH + H+ + L-Cysteate  (cytosol)

3. 3-Sulfoalanine carboxy-lyase, EC 4.1.1.15, 4.1.1.29
   H+ + L-Cysteate => CO2 + Taurine  (cytosol)

4. 3-Sulfino-L-alanine carboxy-lyase, EC 4.1.1.15, 4.1.1.29
   H+ + 3-Sulfinoalanine => CO2 + Hypotaurine  (cytosol)